Organism: Saccharum spontaneum
Source: MapMan bin assignment (PLAZA 5.0)

Component (3):
Sspon.03G0003080-2C Sspon.03G0003080-3D Sspon.07G0000980-1A

Component (9):
Sspon.01G0026840-1A, Sspon.01G0026840-1P, Sspon.01G0026840-2C, Sspon.01G0026840-3D, Sspon.02G0039190-1B, Sspon.02G0039190-2C, Sspon.02G0039190-3D, Sspon.04G0013370-1A, Sspon.04G0013370-2D

MapMan bin: Protein homeostasis > ubiquitin-proteasome system > ubiquitin-fold protein conjugation > ubiquitin conjugation (ubiquitylation) > polyubiquitination > Ubc13-Uev1 conjugating E2 complex
Identifier: 19.2.2.1.5.1
Parent bin: Protein homeostasis > ubiquitin-proteasome system > ubiquitin-fold protein conjugation > ubiquitin conjugation (ubiquitylation) > polyubiquitination
Child terms with annotated genes: Protein homeostasis > ubiquitin-proteasome system > ubiquitin-fold protein conjugation > ubiquitin conjugation (ubiquitylation) > polyubiquitination > Ubc13-Uev1 conjugating E2 complex > component Ubc13 (3); Protein homeostasis > ubiquitin-proteasome system > ubiquitin-fold protein conjugation > ubiquitin conjugation (ubiquitylation) > polyubiquitination > Ubc13-Uev1 conjugating E2 complex > component Uev1 (9)
